# Protein biosynthesis > translation initiation > Pre-Initiation Complex (PIC) module > eIF2 Met-tRNA binding factor activity > eIF2 Met-tRNA binding factor complex > eIF2-alpha component activity > regulatory kinase (GCN2)

Organism: Chenopodium quinoa
Source: MapMan bin assignment (MapMan store resource 546)

Genes assigned to this bin (2):
- aur62002305-ra
- aur62015385-ra

Identifier: 17.3.1.2.1.1.2
Parent bin: Protein biosynthesis > translation initiation > Pre-Initiation Complex (PIC) module > eIF2 Met-tRNA binding factor activity > eIF2 Met-tRNA binding factor complex > eIF2-alpha component activity
